# Cell cycle organisation > DNA replication > maturation > DNA ligase (LIG1)

Organism: Trochodendron aralioides
Source: MapMan bin assignment (PLAZA 5.0)

Genes assigned to this bin (2):
- TAR625G1443
- TAR636G2490

Identifier: 13.2.4.3
Parent bin: Cell cycle organisation > DNA replication > maturation
